Clusters of the STRING functional association network
Organism: Callithrix jacchus

Calponin repeat, and Mesenchyme migration: CNN1, ACTA2, MYH11, TAGLN2, SMTN, TAGLN, F7BIZ6_CALJA, ACTG2, CNN3, ENSCJAP00000068157, LMOD1
Mixed, incl. Small-subunit processome assembly, and Protein localization to nucleolus: RRP36, ABT1, UTP25, DDX52, DDX49, DDX47
Mesenchyme migration, and Skeletal muscle myosin thick filament assembly: CNN1, ACTA2, MYH11, ACTG2, LMOD1
ATP:guanido phosphotransferase, N-terminal domain, and Creatine biosynthetic process: GATM, GAMT, CKMT2, LOC100393688, CKM
Mixed, incl. Positive regulation of calcium ion transmembrane transporter activity, and FKBP-type peptidyl-prolyl cis-trans isomerase: CAMKK2, CALML4, CASQ1, NFATC4, SLC9A2, SLC9A4, EEF2K, SLC9A1, PDE1C, CALML6, PDE1A, NOS2, CASQ2, NFATC3, FKBP3, RYR2, NFXL1, PDE1B, EFCAB13, NOS3, PPP3CC, CHP1, FKBP1A, CAMK4, CEP250, GATA4, TESC, HPCAL4, NFATC2, FKBP1B, CAMK1, RYR3, ASPH, CALML5, CALM1, ENSCJAP00000060406, ENSCJAP00000060470, CALML3, PPP3CB, NFATC1, PPP3R1, FKBP2, ENSCJAP00000066155, CAMKK1, PPP3CA, ENSCJAP00000068307, TRDN, CHP2, ENSCJAP00000074084, ENSCJAP00000075703, ENSCJAP00000075784, RYR1, ENSCJAP00000077986
Mixed, incl. calcineurin-NFAT signaling cascade, and Regulation of sodium:proton antiporter activity: CAMKK2, CALML4, NFATC4, SLC9A2, SLC9A4, EEF2K, SLC9A1, PDE1C, CALML6, PDE1A, NOS2, NFATC3, PDE1B, EFCAB13, NOS3, PPP3CC, CHP1, CAMK4, GATA4, TESC, HPCAL4, NFATC2, CAMK1, CALML5, CALM1, ENSCJAP00000060470, CALML3, PPP3CB, NFATC1, PPP3R1, CAMKK1, PPP3CA, ENSCJAP00000068307, CHP2, ENSCJAP00000074084, ENSCJAP00000075703
Mixed, incl. N-terminal myristoylation domain binding, and Cam-PDE 1 activation: CAMKK2, CALML4, PDE1C, CALML6, PDE1A, NOS2, PDE1B, NOS3, CAMK4, CAMK1, CALML5, CALM1, CALML3, CAMKK1, ENSCJAP00000068307
Cam-PDE 1 activation, and CREB1 phosphorylation through the activation of CaMKII/CaMKK/CaMKIV cascasde: CAMKK2, CALML4, PDE1C, CALML6, PDE1A, PDE1B, CAMK4, CALML5, CALM1, CAMKK1
Cam-PDE 1 activation, and N-terminal myristoylation domain binding: CALML4, PDE1C, PDE1A, PDE1B, CALM1
CREB1 phosphorylation through the activation of CaMKII/CaMKK/CaMKIV cascasde, and N-terminal myristoylation domain binding: CAMKK2, CALML6, CAMK4, CALML5, CAMKK1
calcineurin-NFAT signaling cascade, and Regulation of sodium:proton antiporter activity: NFATC4, SLC9A2, SLC9A4, SLC9A1, NFATC3, PPP3CC, CHP1, GATA4, TESC, NFATC2, ENSCJAP00000060470, PPP3CB, NFATC1, PPP3R1, PPP3CA, CHP2, ENSCJAP00000074084, ENSCJAP00000075703
calcineurin-NFAT signaling cascade: NFATC4, NFATC3, PPP3CC, GATA4, NFATC2, PPP3CB, NFATC1, PPP3R1, PPP3CA, ENSCJAP00000075703
Negative regulation of calcium ion import across plasma membrane, and Nuclear factor of activated T cells (NFAT): NFATC2, PPP3CB, NFATC1, PPP3R1, PPP3CA
Sodium/hydrogen exchanger, regulatory region, and Regulation of sodium:proton antiporter activity: SLC9A2, SLC9A4, SLC9A1, CHP1, ENSCJAP00000060470, CHP2
Mixed, incl. FKBP-type peptidyl-prolyl cis-trans isomerase, and RyR domain: CASQ1, CASQ2, FKBP3, RYR2, NFXL1, FKBP1A, CEP250, FKBP1B, RYR3, ASPH, ENSCJAP00000060406, FKBP2, ENSCJAP00000066155, TRDN, ENSCJAP00000075784, RYR1, ENSCJAP00000077986
Mixed, incl. RyR domain, and Sarcoplasmic reticulum lumen: CASQ1, CASQ2, RYR2, FKBP1B, RYR3, ASPH, ENSCJAP00000060406, ENSCJAP00000066155, TRDN, ENSCJAP00000075784, RYR1, ENSCJAP00000077986
Ryanodine receptor, and Sarcoplasmic reticulum lumen: CASQ1, CASQ2, RYR2, RYR3, TRDN
Mixed, incl. Homeodomain leucine-zipper encoding, Homez, and Junctophilin: HOMEZ, SPEG, JPH2, CMYA5, LOC108589372, ENSCJAP00000078524
Caspase activation via Dependence Receptors in the absence of ligand, and N-terminal myristoylation domain binding: DAPK2, LUZP1, DAPK1, DAPK3, CALM3
Mixed, incl. Phospholipase A2, aspartic acid active site, and Cardiac muscle thin filament assembly: F6XLN2_CALJA, NEBL, ANKRD54, TXK, HHLA1, ENSCJAP00000068459
Mixed, incl. Preribosome, large subunit precursor, and Brix domain: GNL3L, GNL2, CEBPZ, WDR12, RPF2, P2RY11, PPAN, MRTO4, GNL3-2, RPF1, NOP2, RSL1D1, NSUN6, GTPBP4, ZNF593, PES1, PUM3, NOC2L, NOP53, PA2G4, ZNF622, DDX56, SDAD1, PWP1, NOC3L, DDX27, KCTD19, NSA2, RRP1, RRP1B, RBM28, EIF6, SURF6, WDR74, FTSJ3, BOP1, DDX18, F7DTZ8_CALJA, NIFK, DDX54, DDX24, RBM19, LSG1, ENSCJAP00000057767, F7GUN7_CALJA, CEP152, LOC103788510, GNL3, NIP7, NLE1, ENSCJAP00000071197, EBNA1BP2, ENSCJAP00000071791, NMD3, ENSCJAP00000072730, ENSCJAP00000074302, RBM34, BRIX1, MAK16
Mixed, incl. Pentapeptide repeat, and Insulin-like growth factor receptor activity: GPR173, TMEM159, KCTD9, ANKRD9, SMIM20, CRIM1
Mixed, incl. Preribosome, large subunit precursor, and Brix domain: GNL3L, GNL2, CEBPZ, WDR12, RPF2, P2RY11, PPAN, MRTO4, GNL3-2, RPF1, NOP2, RSL1D1, NSUN6, GTPBP4, PES1, PUM3, NOC2L, DDX56, PWP1, NOC3L, DDX27, KCTD19, NSA2, RRP1, RRP1B, RBM28, SURF6, WDR74, FTSJ3, BOP1, DDX18, NIFK, DDX54, DDX24, RBM19, ENSCJAP00000057767, CEP152, GNL3, NIP7, ENSCJAP00000071197, EBNA1BP2, ENSCJAP00000072730, ENSCJAP00000074302, RBM34, BRIX1, MAK16
Mixed, incl. Intraciliary transport particle, and BBSome: TRAF3IP1, WDR19, BBS10, BBS1, BBS12, BBS7, IFT88, IFT57, KLHL41, CHDH, ARL5A, BBS9, IFT81, KIFAP3, RAB23, KLHL4, TTC26, KIF3A, IFT27, IFT140, IFT122, TTC8, KLHL40, BBS4, IFT74, TULP3, SLC27A6, CLUAP1, IFT43, KIF3B, F7I9I7_CALJA, F7I9I6_CALJA, F7DCN7_CALJA, IFT80, GPR161, WDR35, BBS5, HSPB11, WDR17, ENSCJAP00000054910, IFT20, ENSCJAP00000057277, LOC118142866, IFT20-2, IFT46, ARL13B, ENSCJAP00000069907, LZTFL1, BBIP1, IFT52, ARF4, ENSCJAP00000075524, ENSCJAP00000075890, BBS2, IFT22, KIFC3, TTC21B, RAB17
Intraciliary transport particle, and Kinesin II complex: TRAF3IP1, WDR19, IFT88, IFT57, CHDH, IFT81, KIFAP3, TTC26, KIF3A, IFT27, IFT140, IFT122, IFT74, TULP3, CLUAP1, IFT43, KIF3B, F7I9I7_CALJA, F7I9I6_CALJA, F7DCN7_CALJA, IFT80, GPR161, WDR35, HSPB11, WDR17, ENSCJAP00000054910, IFT20, ENSCJAP00000057277, IFT20-2, IFT46, ARL13B, ENSCJAP00000069907, IFT52, ENSCJAP00000075524, ENSCJAP00000075890, IFT22, TTC21B
Intraciliary transport particle: TRAF3IP1, WDR19, IFT88, IFT57, CHDH, IFT81, KIFAP3, TTC26, KIF3A, IFT27, IFT140, IFT122, IFT74, CLUAP1, IFT43, KIF3B, F7I9I7_CALJA, F7I9I6_CALJA, IFT80, WDR35, HSPB11, WDR17, ENSCJAP00000054910, IFT20, ENSCJAP00000057277, IFT20-2, IFT46, ENSCJAP00000069907, IFT52, ENSCJAP00000075524, IFT22, TTC21B
Intraciliary transport particle: TRAF3IP1, WDR19, IFT88, IFT57, CHDH, IFT81, TTC26, IFT27, IFT140, IFT122, IFT74, CLUAP1, IFT43, F7I9I7_CALJA, F7I9I6_CALJA, IFT80, WDR35, HSPB11, ENSCJAP00000054910, IFT20, ENSCJAP00000057277, IFT20-2, IFT46, ENSCJAP00000069907, IFT52, IFT22, TTC21B
Intraciliary transport particle: TRAF3IP1, WDR19, IFT88, IFT57, IFT81, TTC26, IFT27, IFT140, IFT122, IFT74, CLUAP1, IFT43, IFT80, WDR35, HSPB11, ENSCJAP00000054910, IFT20, IFT20-2, IFT46, IFT52, IFT22, TTC21B
Intraciliary transport particle B: TRAF3IP1, IFT88, IFT57, IFT81, TTC26, IFT74, CLUAP1, IFT80, ENSCJAP00000054910, IFT46, IFT52, IFT22
Intraciliary anterograde transport: IFT88, IFT57, IFT81, IFT74, IFT80, IFT46, IFT52
Mixed, incl. Preribosome, large subunit precursor, and Brix domain: GNL3L, GNL2, CEBPZ, WDR12, RPF2, P2RY11, PPAN, MRTO4, GNL3-2, RPF1, NOP2, RSL1D1, NSUN6, GTPBP4, PES1, PUM3, NOC2L, DDX56, NOC3L, DDX27, NSA2, RRP1, RRP1B, RBM28, WDR74, FTSJ3, BOP1, DDX18, NIFK, DDX54, DDX24, ENSCJAP00000057767, CEP152, GNL3, NIP7, ENSCJAP00000071197, EBNA1BP2, ENSCJAP00000074302, BRIX1, MAK16
Intraciliary transport particle A: WDR19, IFT140, IFT122, IFT43, WDR35
Mixed, incl. Preribosome, large subunit precursor, and Brix domain: GNL3L, GNL2, WDR12, RPF2, MRTO4, GNL3-2, RPF1, NOP2, GTPBP4, PES1, NOC2L, NOC3L, NSA2, RRP1, RRP1B, WDR74, FTSJ3, BOP1, DDX18, NIFK, ENSCJAP00000057767, CEP152, GNL3, NIP7, ENSCJAP00000071197, EBNA1BP2, ENSCJAP00000074302, BRIX1, MAK16
Mixed, incl. BBSome, and BBSome-mediated cargo-targeting to cilium: BBS10, BBS1, BBS12, BBS7, KLHL41, ARL5A, BBS9, RAB23, KLHL4, TTC8, KLHL40, BBS4, SLC27A6, BBS5, LOC118142866, LZTFL1, BBIP1, ARF4, BBS2, KIFC3, RAB17
Mixed, incl. Preribosome, large subunit precursor, and Brix domain: WDR12, RPF2, MRTO4, RPF1, NOP2, GTPBP4, PES1, NOC2L, NOC3L, NSA2, RRP1, WDR74, FTSJ3, BOP1, NIFK, GNL3, NIP7, ENSCJAP00000071197, EBNA1BP2, ENSCJAP00000074302, BRIX1, MAK16
BBSome, and DM16 repeat: BBS10, BBS1, BBS12, BBS7, KLHL41, BBS9, TTC8, KLHL40, BBS4, SLC27A6, BBS5, LZTFL1, BBIP1, BBS2, KIFC3
BBSome, and DM16 repeat: BBS1, BBS7, KLHL41, BBS9, TTC8, KLHL40, BBS4, BBS5, LZTFL1, BBS2
BBSome: BBS1, BBS7, BBS9, BBS5, BBS2
Mixed, incl. MKS complex, and Photoreceptor distal connecting cilium: NPHP4, RPGRIP1L, TMEM237, DNAH9, IQCB1, TCTN1, RPGRIP1, TMEM107, DNAH2, TMEM216, CEP290, FAM86A, TCTN2, F7HPU0_CALJA, TCTN3, TMEM138, TMEM80, B9D1, NPHP1, TMEM17, MKS1, SPATA7, CFAP300, B9D2, AHI1, CC2D2A, ENSCJAP00000075052, RD3, TMEM67
Mixed, incl. MKS complex, and Photoreceptor distal connecting cilium: NPHP4, RPGRIP1L, TMEM237, IQCB1, TCTN1, RPGRIP1, CEP290, FAM86A, TCTN2, F7HPU0_CALJA, TCTN3, TMEM138, TMEM80, B9D1, NPHP1, TMEM17, MKS1, SPATA7, B9D2, AHI1, CC2D2A, ENSCJAP00000075052, RD3, TMEM67
